# Protein translocation > chloroplast > inner envelope TIC translocation system > TIC-20 complex > component Tic100

Organism: Glycine max
Source: MapMan bin assignment (MapMan store resource 533)

Genes assigned to this bin (2):
- LOC100791038 (protein TIC 100)
- LOC100813077 (protein TIC 100)

Identifier: 23.1.3.1.3
Parent bin: Protein translocation > chloroplast > inner envelope TIC translocation system > TIC-20 complex
